Clusters of the STRING functional association network
Organism: Bermanella marisrubri
Each line gives the genes, then the name.

EAT10715.1 (COG1902 NADH:flavin oxidoreductases, Old Yellow Enzyme family); PurB (COG0015 Adenylosuccinate lyase); pyrE (Orotate phosphoribosyltransferase); purC (COG0152 Phosphoribosylaminoimidazolesuccinocarboxamide (SAICAR) syntha); purT (Phosphoribosylglycinamide formyltransferase 2); purL (Phosphoribosylformylglycinamidine synthase); surE (Stationary phase survival protein SurE); EAT12110.1 (COG0069 Glutamate synthase domain 2); adk (Adenylate kinase and related kinase); ppnP (Hypothetical protein); EAT11407.1 (COG0212 5-formyltetrahydrofolate cyclo-ligase); gcvP (Glycine dehydrogenase); gcvH (Glycine cleavage system protein H); gcvT (Glycine cleavage system aminomethyltransferase T); purE (Phosphoribosylaminoimidazole carboxylase catalytic subunit); purK (Phosphoribosylaminoimidazole carboxylase, ATPase subunit); EAT11211.1 (COG0044 Dihydroorotase and related cyclic amidohydrolases); pyrB (COG0540 Aspartate carbamoyltransferase, catalytic chain); PyrR (COG2065 Pyrimidine operon attenuation protein/uracil phosphoribosyltra); upp (Uracil phosphoribosyltransferase); EAT11158.1 (COG2233 Xanthine/uracil permeases); purU (Formyltetrahydrofolate deformylase); EAT11604.1 (Decarboxylase family protein); guaA (Bifunctional GMP synthase/glutamine amidotransferase protein); guaB (Inositol-5-monophosphate dehydrogenase); purM (COG0150 Phosphoribosylaminoimidazole (AIR) synthetase); purN (Phosphoribosylglycinamide formyltransferase); purF (Amidophosphoribosyltransferase); folD (Methenyltetrahydrofolate cyclohydrolase); pyrD (Dihydroorotate dehydrogenase); EAT13770.1 (COG1902 NADH:flavin oxidoreductases, Old Yellow Enzyme family); pyrF (Orotidine 5'-phosphate decarboxylase); EAT13835.1 (Amino acid-binding ACT); EAT13968.1 (COG0075 Serine-pyruvate aminotransferase/archaeal aspartate aminotrans); EAT11939.1 (Adenosine deaminase); EAT12783.1 (Acid phosphatase stationary-phase survival protein); purD (COG0151 Phosphoribosylamine-glycine ligase); purH (Bifunctional phosphoribosylaminoimidazolecarboxamide formyltransferase); apt (Adenine phosphoribosyltransferase); EAT12691.1 (Hypothetical protein); carA (COG0505 Carbamoylphosphate synthase small subunit); carB (COG0458 Carbamoylphosphate synthase large subunit (split gene in MJ)); EAT12721.1 (Putative aminomethyltransferase); FolA (Dihydrofolate reductase); thyA (Thymidylate synthase); YrfG (Hydrolase, HAD-superfamily, subfamily IA, variant 3); EAT11057.1 (Putative glutamate synthetase); EAT12927.1 (COG0543 2-polyprenylphenol hydroxylase and related flavodoxin oxidored); gmk (Guanylate kinase); RdgB (Putative deoxyribonucleotide triphosphate pyrophosphatase); purA (Adenylosuccinate synthetase); glyA (Glycine/serine hydroxymethyltransferase) -> Ribonucleoside monophosphate metabolic process, and Glycine metabolic process
PurB (COG0015 Adenylosuccinate lyase); purC (COG0152 Phosphoribosylaminoimidazolesuccinocarboxamide (SAICAR) syntha); purT (Phosphoribosylglycinamide formyltransferase 2); purL (Phosphoribosylformylglycinamidine synthase); surE (Stationary phase survival protein SurE); adk (Adenylate kinase and related kinase); ppnP (Hypothetical protein); EAT11407.1 (COG0212 5-formyltetrahydrofolate cyclo-ligase); gcvP (Glycine dehydrogenase); gcvH (Glycine cleavage system protein H); gcvT (Glycine cleavage system aminomethyltransferase T); purE (Phosphoribosylaminoimidazole carboxylase catalytic subunit); purK (Phosphoribosylaminoimidazole carboxylase, ATPase subunit); purU (Formyltetrahydrofolate deformylase); EAT11604.1 (Decarboxylase family protein); guaA (Bifunctional GMP synthase/glutamine amidotransferase protein); guaB (Inositol-5-monophosphate dehydrogenase); purM (COG0150 Phosphoribosylaminoimidazole (AIR) synthetase); purN (Phosphoribosylglycinamide formyltransferase); purF (Amidophosphoribosyltransferase); folD (Methenyltetrahydrofolate cyclohydrolase); EAT13835.1 (Amino acid-binding ACT); EAT13968.1 (COG0075 Serine-pyruvate aminotransferase/archaeal aspartate aminotrans); EAT11939.1 (Adenosine deaminase); EAT12783.1 (Acid phosphatase stationary-phase survival protein); purD (COG0151 Phosphoribosylamine-glycine ligase); purH (Bifunctional phosphoribosylaminoimidazolecarboxamide formyltransferase); apt (Adenine phosphoribosyltransferase); EAT12721.1 (Putative aminomethyltransferase); FolA (Dihydrofolate reductase); thyA (Thymidylate synthase); YrfG (Hydrolase, HAD-superfamily, subfamily IA, variant 3); gmk (Guanylate kinase); RdgB (Putative deoxyribonucleotide triphosphate pyrophosphatase); purA (Adenylosuccinate synthetase); glyA (Glycine/serine hydroxymethyltransferase) -> Purine nucleoside monophosphate metabolic process, and Glycine metabolic process
PurB (COG0015 Adenylosuccinate lyase); purC (COG0152 Phosphoribosylaminoimidazolesuccinocarboxamide (SAICAR) syntha); purT (Phosphoribosylglycinamide formyltransferase 2); purL (Phosphoribosylformylglycinamidine synthase); EAT11407.1 (COG0212 5-formyltetrahydrofolate cyclo-ligase); gcvP (Glycine dehydrogenase); gcvH (Glycine cleavage system protein H); gcvT (Glycine cleavage system aminomethyltransferase T); purE (Phosphoribosylaminoimidazole carboxylase catalytic subunit); purK (Phosphoribosylaminoimidazole carboxylase, ATPase subunit); purU (Formyltetrahydrofolate deformylase); purM (COG0150 Phosphoribosylaminoimidazole (AIR) synthetase); purN (Phosphoribosylglycinamide formyltransferase); purF (Amidophosphoribosyltransferase); folD (Methenyltetrahydrofolate cyclohydrolase); EAT13835.1 (Amino acid-binding ACT); EAT13968.1 (COG0075 Serine-pyruvate aminotransferase/archaeal aspartate aminotrans); purD (COG0151 Phosphoribosylamine-glycine ligase); purH (Bifunctional phosphoribosylaminoimidazolecarboxamide formyltransferase); EAT12721.1 (Putative aminomethyltransferase); FolA (Dihydrofolate reductase); thyA (Thymidylate synthase); purA (Adenylosuccinate synthetase); glyA (Glycine/serine hydroxymethyltransferase) -> Purine biosynthesis, and Glycine metabolic process
PurB (COG0015 Adenylosuccinate lyase); purC (COG0152 Phosphoribosylaminoimidazolesuccinocarboxamide (SAICAR) syntha); purL (Phosphoribosylformylglycinamidine synthase); purE (Phosphoribosylaminoimidazole carboxylase catalytic subunit); purK (Phosphoribosylaminoimidazole carboxylase, ATPase subunit); purM (COG0150 Phosphoribosylaminoimidazole (AIR) synthetase); purN (Phosphoribosylglycinamide formyltransferase); purF (Amidophosphoribosyltransferase); purD (COG0151 Phosphoribosylamine-glycine ligase); purH (Bifunctional phosphoribosylaminoimidazolecarboxamide formyltransferase); purA (Adenylosuccinate synthetase) -> IMP metabolic process
purL (Phosphoribosylformylglycinamidine synthase); purM (COG0150 Phosphoribosylaminoimidazole (AIR) synthetase); purN (Phosphoribosylglycinamide formyltransferase); purF (Amidophosphoribosyltransferase); purD (COG0151 Phosphoribosylamine-glycine ligase); purH (Bifunctional phosphoribosylaminoimidazolecarboxamide formyltransferase) -> IMP metabolic process
gcvP (Glycine dehydrogenase); gcvH (Glycine cleavage system protein H); gcvT (Glycine cleavage system aminomethyltransferase T); EAT13968.1 (COG0075 Serine-pyruvate aminotransferase/archaeal aspartate aminotrans); glyA (Glycine/serine hydroxymethyltransferase) -> Glycine metabolic process
surE (Stationary phase survival protein SurE); adk (Adenylate kinase and related kinase); ppnP (Hypothetical protein); EAT11604.1 (Decarboxylase family protein); guaA (Bifunctional GMP synthase/glutamine amidotransferase protein); guaB (Inositol-5-monophosphate dehydrogenase); EAT11939.1 (Adenosine deaminase); EAT12783.1 (Acid phosphatase stationary-phase survival protein); apt (Adenine phosphoribosyltransferase); YrfG (Hydrolase, HAD-superfamily, subfamily IA, variant 3); gmk (Guanylate kinase); RdgB (Putative deoxyribonucleotide triphosphate pyrophosphatase) -> Mixed, incl. GMP metabolic process, and Purine-containing compound salvage
surE (Stationary phase survival protein SurE); guaA (Bifunctional GMP synthase/glutamine amidotransferase protein); guaB (Inositol-5-monophosphate dehydrogenase); EAT12783.1 (Acid phosphatase stationary-phase survival protein); RdgB (Putative deoxyribonucleotide triphosphate pyrophosphatase) -> GMP biosynthesis, and Survival protein SurE
EAT10715.1 (COG1902 NADH:flavin oxidoreductases, Old Yellow Enzyme family); pyrE (Orotate phosphoribosyltransferase); EAT12110.1 (COG0069 Glutamate synthase domain 2); EAT11211.1 (COG0044 Dihydroorotase and related cyclic amidohydrolases); pyrB (COG0540 Aspartate carbamoyltransferase, catalytic chain); PyrR (COG2065 Pyrimidine operon attenuation protein/uracil phosphoribosyltra); upp (Uracil phosphoribosyltransferase); EAT11158.1 (COG2233 Xanthine/uracil permeases); pyrD (Dihydroorotate dehydrogenase); EAT13770.1 (COG1902 NADH:flavin oxidoreductases, Old Yellow Enzyme family); pyrF (Orotidine 5'-phosphate decarboxylase); EAT12691.1 (Hypothetical protein); carA (COG0505 Carbamoylphosphate synthase small subunit); carB (COG0458 Carbamoylphosphate synthase large subunit (split gene in MJ)); EAT11057.1 (Putative glutamate synthetase); EAT12927.1 (COG0543 2-polyprenylphenol hydroxylase and related flavodoxin oxidored) -> Mixed, incl. Pyrimidine biosynthesis, and Uracil phosphoribosyltransferase activity
pyrE (Orotate phosphoribosyltransferase); EAT11211.1 (COG0044 Dihydroorotase and related cyclic amidohydrolases); pyrB (COG0540 Aspartate carbamoyltransferase, catalytic chain); PyrR (COG2065 Pyrimidine operon attenuation protein/uracil phosphoribosyltra); upp (Uracil phosphoribosyltransferase); EAT11158.1 (COG2233 Xanthine/uracil permeases); pyrD (Dihydroorotate dehydrogenase); pyrF (Orotidine 5'-phosphate decarboxylase); carA (COG0505 Carbamoylphosphate synthase small subunit); carB (COG0458 Carbamoylphosphate synthase large subunit (split gene in MJ)) -> UMP biosynthetic process, and Permease family
pyrE (Orotate phosphoribosyltransferase); pyrD (Dihydroorotate dehydrogenase); pyrF (Orotidine 5'-phosphate decarboxylase); carA (COG0505 Carbamoylphosphate synthase small subunit); carB (COG0458 Carbamoylphosphate synthase large subunit (split gene in MJ)) -> De novo UMP biosynthetic process
EAT10715.1 (COG1902 NADH:flavin oxidoreductases, Old Yellow Enzyme family); EAT12110.1 (COG0069 Glutamate synthase domain 2); EAT13770.1 (COG1902 NADH:flavin oxidoreductases, Old Yellow Enzyme family); EAT12691.1 (Hypothetical protein); EAT11057.1 (Putative glutamate synthetase); EAT12927.1 (COG0543 2-polyprenylphenol hydroxylase and related flavodoxin oxidored) -> Fatty acid beta-oxidation, unsaturated, even number, and Glutamate biosynthetic process
PheA (COG1605 Chorismate mutase); hisC (Putative aminotransferase); aroA (Hypothetical protein); cysS (COG0215 Cysteinyl-tRNA synthetase); CysE (COG1045 Serine acetyltransferase); CysM (COG0031 Cysteine synthase); trpB (Tryptophan synthase subunit beta); EAT11726.1 (COG0498 Threonine synthase); EAT11727.1 (COG0460 Homoserine dehydrogenase); hisH (Imidazole glycerol phosphate synthase, glutamine amidotransferase subu); HisF (hisF protein); EAT10838.1 (COG0147 Anthranilate/para-aminobenzoate synthases component I); ThrH (Phosphoserine phosphatase/homoserine phosphotransferase bifunctional p); hisC-2 (COG0079 Histidinol-phosphate/aromatic aminotransferase and cobyric aci); hisD (Histidinol dehydrogenase); hisG (ATP phosphoribosyltransferase); thrB (COG2334 Putative homoserine kinase type II (protein kinase fold)); hisI (Phosphoribosyl-AMP cyclohydrolase); MetH (5-methyltetrahydrofolate--homocysteine methyltransferase); metH (COG0646 Methionine synthase I (cobalamin-dependent), methyltransferase); metZ (O-succinylhomoserine sulfhydrylase); trpA (Tryptophan synthase, alpha subunit); trpB-2 (Tryptophan synthase, beta subunit); trpF (COG0135 Phosphoribosylanthranilate isomerase); aroC (Chorismate synthase); HisA (COG0106 Phosphoribosylformimino-5-aminoimidazole carboxamide ribonucle); trpE (Anthranilate synthase component I); EAT12862.1 (COG0512 Anthranilate/para-aminobenzoate synthases component II); trpD (Anthranilate phosphoribosyltransferase); trpC (COG0134 Indole-3-glycerol phosphate synthase); aroQ (Chorismate mutase, putative); ilvA (Threonine dehydratase); EAT12688.1 (5-methyltetrahydropteroyltriglutamate-- homocysteine methyltransferase); SerB (Phosphoserine phosphatase SerB); metK (S-adenosylmethionine synthetase); ahcY (S-adenosyl-L-homocysteine hydrolase); MetF (COG0685 5,10-methylenetetrahydrofolate reductase); hisB (COG0131 Imidazoleglycerol-phosphate dehydratase); hisH-2 (Imidazole glycerol phosphate synthase subunit HisH); hisF (Imidazoleglycerol-phosphate synthase); aroE-2 (Shikimate 5-dehydrogenase); hisZ (ATP phosphoribosyltransferase regulatory subunit); EAT12341.1 (COG2873 O-acetylhomoserine sulfhydrylase); hisE (COG0140 Phosphoribosyl-ATP pyrophosphohydrolase); aroB (3-dehydroquinate synthase); aroK (Shikimate kinase) -> Amino-acid biosynthesis, and Cysteine and methionine metabolism
PheA (COG1605 Chorismate mutase); hisC (Putative aminotransferase); aroA (Hypothetical protein); trpB (Tryptophan synthase subunit beta); hisH (Imidazole glycerol phosphate synthase, glutamine amidotransferase subu); HisF (hisF protein); EAT10838.1 (COG0147 Anthranilate/para-aminobenzoate synthases component I); hisC-2 (COG0079 Histidinol-phosphate/aromatic aminotransferase and cobyric aci); hisD (Histidinol dehydrogenase); hisG (ATP phosphoribosyltransferase); hisI (Phosphoribosyl-AMP cyclohydrolase); trpA (Tryptophan synthase, alpha subunit); trpB-2 (Tryptophan synthase, beta subunit); trpF (COG0135 Phosphoribosylanthranilate isomerase); aroC (Chorismate synthase); HisA (COG0106 Phosphoribosylformimino-5-aminoimidazole carboxamide ribonucle); trpE (Anthranilate synthase component I); EAT12862.1 (COG0512 Anthranilate/para-aminobenzoate synthases component II); trpD (Anthranilate phosphoribosyltransferase); trpC (COG0134 Indole-3-glycerol phosphate synthase); aroQ (Chorismate mutase, putative); hisB (COG0131 Imidazoleglycerol-phosphate dehydratase); hisH-2 (Imidazole glycerol phosphate synthase subunit HisH); hisF (Imidazoleglycerol-phosphate synthase); aroE-2 (Shikimate 5-dehydrogenase); hisZ (ATP phosphoribosyltransferase regulatory subunit); hisE (COG0140 Phosphoribosyl-ATP pyrophosphohydrolase); aroB (3-dehydroquinate synthase); aroK (Shikimate kinase) -> Phenylalanine, tyrosine and tryptophan biosynthesis, and Histidine metabolism
PheA (COG1605 Chorismate mutase); aroA (Hypothetical protein); trpB (Tryptophan synthase subunit beta); EAT10838.1 (COG0147 Anthranilate/para-aminobenzoate synthases component I); trpA (Tryptophan synthase, alpha subunit); trpB-2 (Tryptophan synthase, beta subunit); trpF (COG0135 Phosphoribosylanthranilate isomerase); aroC (Chorismate synthase); trpE (Anthranilate synthase component I); EAT12862.1 (COG0512 Anthranilate/para-aminobenzoate synthases component II); trpD (Anthranilate phosphoribosyltransferase); trpC (COG0134 Indole-3-glycerol phosphate synthase); aroQ (Chorismate mutase, putative); aroE-2 (Shikimate 5-dehydrogenase); aroB (3-dehydroquinate synthase); aroK (Shikimate kinase) -> Aromatic amino acid biosynthesis
EAT10838.1 (COG0147 Anthranilate/para-aminobenzoate synthases component I); trpE (Anthranilate synthase component I); EAT12862.1 (COG0512 Anthranilate/para-aminobenzoate synthases component II); trpD (Anthranilate phosphoribosyltransferase); trpC (COG0134 Indole-3-glycerol phosphate synthase) -> ADC synthase, and Tryptophan biosynthesis
PheA (COG1605 Chorismate mutase); aroA (Hypothetical protein); aroC (Chorismate synthase); aroQ (Chorismate mutase, putative); aroE-2 (Shikimate 5-dehydrogenase); aroB (3-dehydroquinate synthase); aroK (Shikimate kinase) -> Chorismate metabolic process
hisC (Putative aminotransferase); hisH (Imidazole glycerol phosphate synthase, glutamine amidotransferase subu); HisF (hisF protein); hisC-2 (COG0079 Histidinol-phosphate/aromatic aminotransferase and cobyric aci); hisD (Histidinol dehydrogenase); hisG (ATP phosphoribosyltransferase); hisI (Phosphoribosyl-AMP cyclohydrolase); HisA (COG0106 Phosphoribosylformimino-5-aminoimidazole carboxamide ribonucle); hisB (COG0131 Imidazoleglycerol-phosphate dehydratase); hisH-2 (Imidazole glycerol phosphate synthase subunit HisH); hisF (Imidazoleglycerol-phosphate synthase); hisZ (ATP phosphoribosyltransferase regulatory subunit); hisE (COG0140 Phosphoribosyl-ATP pyrophosphohydrolase) -> Histidine metabolism
hisG (ATP phosphoribosyltransferase); hisI (Phosphoribosyl-AMP cyclohydrolase); HisA (COG0106 Phosphoribosylformimino-5-aminoimidazole carboxamide ribonucle); hisZ (ATP phosphoribosyltransferase regulatory subunit); hisE (COG0140 Phosphoribosyl-ATP pyrophosphohydrolase) -> Histidine metabolism
RpsA (Ribosomal protein S1); rpmF (COG0333 Ribosomal protein L32); infA (Translation initiation factor IF-1); rpsB (COG0052 Ribosomal protein S2); rpmA (COG0211 Ribosomal protein L27); rplU (Ribosomal protein L21); rplI (Ribosomal protein L9); rpsR (Ribosomal protein S18); rpsF (Ribosomal protein S6); rpsO (Ribosomal protein S15); RplM (COG0102 Ribosomal protein L13); rpsT (Ribosomal protein S20); Tig (Trigger factor); rplT (Ribosomal protein L20); rpmI (COG0291 Ribosomal protein L35); InfC (COG0290 Translation initiation factor 3 (IF-3)); rpsU (COG0828 Ribosomal protein S21); rplY (Ribosomal 5S rRNA E-loop binding protein Ctc/L25/TL5); rplQ (COG0203 Ribosomal protein L17); rpsD (Ribosomal protein S4); rpsK (30S ribosomal protein S11); rpsM (Ribosomal protein S13); rpmJ (COG0257 Ribosomal protein L36); rplO (50S ribosomal protein L15); rpmD (COG1841 Ribosomal protein L30/L7E); rpsE (Ribosomal protein S5); rplR (50S ribosomal protein L18); rplF (50S ribosomal protein L6); rpsH (30S ribosomal protein S8); rpsN (Ribosomal protein S14); rplE (Ribosomal protein L5); rplX (Ribosomal protein L24); rplN (Ribosomal protein L14); rpsQ (30S ribosomal protein S17); rpmC (COG0255 Ribosomal protein L29); rplP (50S ribosomal protein L16); rpsC (Ribosomal protein S3); rplV (Ribosomal protein L22); rpsS (Ribosomal protein S19); rplB (50S ribosomal protein L2); rplW (Ribosomal protein L23); rplD (Ribosomal protein L4); rplC (50S ribosomal protein L3); rpsJ (Ribosomal protein S10); rpmE (50S ribosomal protein L31); rpmB (COG0227 Ribosomal protein L28); rpmG (COG0267 Ribosomal protein L33); tuf (Elongation factor Tu); fusA-2 (Translation elongation factor G); rpsG (Ribosomal protein S7); rpsL (30S ribosomal protein S12); rplL (Ribosomal protein L7/L12); rplJ (Ribosomal protein L10); rplA (50S ribosomal protein L1); rplK (Ribosomal protein L11); nusG (Transcription antitermination protein NusG); tuf-2 (Elongation factor Tu) -> Ribosome
EAT11726.1 (COG0498 Threonine synthase); EAT11727.1 (COG0460 Homoserine dehydrogenase); ThrH (Phosphoserine phosphatase/homoserine phosphotransferase bifunctional p); thrB (COG2334 Putative homoserine kinase type II (protein kinase fold)); MetH (5-methyltetrahydrofolate--homocysteine methyltransferase); metH (COG0646 Methionine synthase I (cobalamin-dependent), methyltransferase); metZ (O-succinylhomoserine sulfhydrylase); ilvA (Threonine dehydratase); EAT12688.1 (5-methyltetrahydropteroyltriglutamate-- homocysteine methyltransferase); SerB (Phosphoserine phosphatase SerB); metK (S-adenosylmethionine synthetase); ahcY (S-adenosyl-L-homocysteine hydrolase); MetF (COG0685 5,10-methylenetetrahydrofolate reductase); EAT12341.1 (COG2873 O-acetylhomoserine sulfhydrylase) -> Cysteine and methionine metabolism, and L-phosphoserine phosphatase activity
MetH (5-methyltetrahydrofolate--homocysteine methyltransferase); metH (COG0646 Methionine synthase I (cobalamin-dependent), methyltransferase); EAT12688.1 (5-methyltetrahydropteroyltriglutamate-- homocysteine methyltransferase); metK (S-adenosylmethionine synthetase); ahcY (S-adenosyl-L-homocysteine hydrolase); MetF (COG0685 5,10-methylenetetrahydrofolate reductase) -> Methionine metabolic process, and One-carbon metabolism
RpsA (Ribosomal protein S1); rpmF (COG0333 Ribosomal protein L32); infA (Translation initiation factor IF-1); rpsB (COG0052 Ribosomal protein S2); rpmA (COG0211 Ribosomal protein L27); rplU (Ribosomal protein L21); rplI (Ribosomal protein L9); rpsR (Ribosomal protein S18); rpsF (Ribosomal protein S6); rpsO (Ribosomal protein S15); RplM (COG0102 Ribosomal protein L13); rpsT (Ribosomal protein S20); rpsU (COG0828 Ribosomal protein S21); rplY (Ribosomal 5S rRNA E-loop binding protein Ctc/L25/TL5); rplQ (COG0203 Ribosomal protein L17); rpsD (Ribosomal protein S4); rpsK (30S ribosomal protein S11); rpsM (Ribosomal protein S13); rpmJ (COG0257 Ribosomal protein L36); rplO (50S ribosomal protein L15); rpmD (COG1841 Ribosomal protein L30/L7E); rpsE (Ribosomal protein S5); rplR (50S ribosomal protein L18); rplF (50S ribosomal protein L6); rpsH (30S ribosomal protein S8); rpsN (Ribosomal protein S14); rplE (Ribosomal protein L5); rplX (Ribosomal protein L24); rplN (Ribosomal protein L14); rpsQ (30S ribosomal protein S17); rpmC (COG0255 Ribosomal protein L29); rplP (50S ribosomal protein L16); rpsC (Ribosomal protein S3); rplV (Ribosomal protein L22); rpsS (Ribosomal protein S19); rplB (50S ribosomal protein L2); rplW (Ribosomal protein L23); rplD (Ribosomal protein L4); rplC (50S ribosomal protein L3); rpsJ (Ribosomal protein S10); rpmE (50S ribosomal protein L31); rpmB (COG0227 Ribosomal protein L28); rpmG (COG0267 Ribosomal protein L33); tuf (Elongation factor Tu); fusA-2 (Translation elongation factor G); rpsG (Ribosomal protein S7); rpsL (30S ribosomal protein S12); rplL (Ribosomal protein L7/L12); rplJ (Ribosomal protein L10); rplA (50S ribosomal protein L1); rplK (Ribosomal protein L11); nusG (Transcription antitermination protein NusG) -> Ribosome
EAT11726.1 (COG0498 Threonine synthase); EAT11727.1 (COG0460 Homoserine dehydrogenase); ThrH (Phosphoserine phosphatase/homoserine phosphotransferase bifunctional p); thrB (COG2334 Putative homoserine kinase type II (protein kinase fold)); ilvA (Threonine dehydratase); SerB (Phosphoserine phosphatase SerB) -> Threonine metabolic process, and L-phosphoserine phosphatase activity
EAT13147.1 (COG0436 Aspartate/tyrosine/aromatic aminotransferase); ArgF (Ornithine carbamoyltransferase); argD-2 (COG4992 Ornithine/acetylornithine aminotransferase); PutA (Delta 1-pyrroline-5-carboxylate dehydrogenase); EAT10810.1 (COG1027 Aspartate ammonia-lyase); astB (Succinylarginine dihydrolase); AstD (Succinylglutamic semialdehyde dehydrogenase); EAT10813.1 (COG3138 Arginine/ornithine N-succinyltransferase beta subunit); EAT11518.1 (COG0527 Aspartokinases); argG (COG0137 Argininosuccinate synthase); EAT11457.1 (Hypothetical protein); AstA (COG3138 Arginine/ornithine N-succinyltransferase beta subunit); argD (Bifunctional N-succinyldiaminopimelate-aminotransferase/acetylornithin); proB (Gamma-glutamyl kinase); argJ (Arginine biosynthesis bifunctional protein ArgJ); dapA (Dihydrodipicolinate synthase); argA (N-acetylglutamate synthase); astE (Succinylglutamate desuccinylase); proA (Gamma-glutamyl phosphate reductase); asd (Aspartate-semialdehyde dehydrogenase); EAT13643.1 (COG0436 Aspartate/tyrosine/aromatic aminotransferase); EAT13732.1 (COG0252 L-asparaginase/archaeal Glu-tRNAGln amidotransferase subunit D); EAT13746.1 (COG2902 NAD-specific glutamate dehydrogenase); PutP (Sodium/proline symporter); PutA-2 (Delta 1-pyrroline-5-carboxylate dehydrogenase); EAT13907.1 (Glutamate--ammonia ligase); EAT13909.1 (COG0174 Glutamine synthetase); argC (N-acetyl-gamma-glutamyl-phosphate reductase); EAT11344.1 (COG0527 Aspartokinases); GdhA (COG0334 Glutamate dehydrogenase/leucine dehydrogenase); dapB (Dihydrodipicolinate reductase); argB (Acetylglutamate kinase); argH (COG0165 Argininosuccinate lyase); dapF (Diaminopimelate epimerase); lysA (Putative diaminopimelate decarboxylase); EAT13048.1 (Hypothetical protein); EAT12418.1 (COG0493 NADPH-dependent glutamate synthase beta chain and related oxid); GltB (COG0067 Glutamate synthase domain 1); GlnA (COG0174 Glutamine synthetase) -> Arginine biosynthesis, and Glutamate metabolic process
PutA (Delta 1-pyrroline-5-carboxylate dehydrogenase); astB (Succinylarginine dihydrolase); AstD (Succinylglutamic semialdehyde dehydrogenase); EAT10813.1 (COG3138 Arginine/ornithine N-succinyltransferase beta subunit); EAT11457.1 (Hypothetical protein); AstA (COG3138 Arginine/ornithine N-succinyltransferase beta subunit); argD (Bifunctional N-succinyldiaminopimelate-aminotransferase/acetylornithin); proB (Gamma-glutamyl kinase); astE (Succinylglutamate desuccinylase); proA (Gamma-glutamyl phosphate reductase); EAT13643.1 (COG0436 Aspartate/tyrosine/aromatic aminotransferase); EAT13746.1 (COG2902 NAD-specific glutamate dehydrogenase); PutP (Sodium/proline symporter); PutA-2 (Delta 1-pyrroline-5-carboxylate dehydrogenase); EAT13907.1 (Glutamate--ammonia ligase); EAT13909.1 (COG0174 Glutamine synthetase); GdhA (COG0334 Glutamate dehydrogenase/leucine dehydrogenase); EAT12418.1 (COG0493 NADPH-dependent glutamate synthase beta chain and related oxid); GltB (COG0067 Glutamate synthase domain 1); GlnA (COG0174 Glutamine synthetase) -> Glutamate metabolic process, and Ammonia ligase activity
